Pathway: Valine, leucine and isoleucine degradation - Theileria orientalis
KEGG pathway tot00280
Organism: Theileria orientalis (Eukaryotes > Protists > Alveolates > Apicomplexans)
Genes are placed on KEGG's reference pathway by orthology. The organism may not use every step.
Class: Metabolism > Amino acid metabolism

## Reactions
4-Methyl-2-oxopentanoate + Thiamin diphosphate => 3-Methyl-1-hydroxybutyl-ThPP. 4-Methyl-2-oxopentanoate + Thiamin diphosphate <=> 3-Methyl-1-hydroxybutyl-ThPP + CO2 (R07601, EC 1.2.4.4). Catalysed by 2-oxoisovalerate dehydrogenase E1 component subunit alpha: TOT_040000205; 2-oxoisovalerate dehydrogenase E1 component subunit beta: TOT_010001324.
3-Methyl-1-hydroxybutyl-ThPP + Enzyme N6-(lipoyl)lysine <=> [Dihydrolipoyllysine-residue (2-methylpropanoyl)transferase] S-(3-methylbutanoyl)dihydrolipoyllysine + Thiamin diphosphate (R07602, EC 1.2.4.4). Catalysed by 2-oxoisovalerate dehydrogenase E1 component subunit alpha: TOT_040000205; 2-oxoisovalerate dehydrogenase E1 component subunit beta: TOT_010001324.
[Dihydrolipoyllysine-residue (2-methylpropanoyl)transferase] S-(3-methylbutanoyl)dihydrolipoyllysine => 3-Methylbutanoyl-CoA + Enzyme N6-(dihydrolipoyl)lysine. 3-Methylbutanoyl-CoA + Enzyme N6-(dihydrolipoyl)lysine <=> CoA + [Dihydrolipoyllysine-residue (2-methylpropanoyl)transferase] S-(3-methylbutanoyl)dihydrolipoyllysine (R04097, EC 2.3.1.168). Catalysed by 2-oxoisovalerate dehydrogenase E2 component (dihydrolipoyl transacylase): TOT_040000458.
Enzyme N6-(dihydrolipoyl)lysine => Enzyme N6-(lipoyl)lysine. Enzyme N6-(dihydrolipoyl)lysine + NAD+ <=> Enzyme N6-(lipoyl)lysine + NADH + H+ (R07618, EC 1.8.1.4). Catalysed by dihydrolipoyl dehydrogenase: TOT_030000617.
3-Methyl-2-oxobutanoic acid + Thiamin diphosphate => 2-Methyl-1-hydroxypropyl-ThPP. 3-Methyl-2-oxobutanoic acid + Thiamin diphosphate <=> 2-Methyl-1-hydroxypropyl-ThPP + CO2 (R07599, EC 1.2.4.4). Catalysed by 2-oxoisovalerate dehydrogenase E1 component subunit alpha: TOT_040000205; 2-oxoisovalerate dehydrogenase E1 component subunit beta: TOT_010001324.
2-Methyl-1-hydroxypropyl-ThPP + Enzyme N6-(lipoyl)lysine <=> [Dihydrolipoyllysine-residue (2-methylpropanoyl)transferase] S-(2-methylpropanoyl)dihydrolipoyllysine + Thiamin diphosphate (R07600, EC 1.2.4.4). Catalysed by 2-oxoisovalerate dehydrogenase E1 component subunit alpha: TOT_040000205; 2-oxoisovalerate dehydrogenase E1 component subunit beta: TOT_010001324.
(S)-3-Methyl-2-oxopentanoic acid + Thiamin diphosphate => 2-Methyl-1-hydroxybutyl-ThPP. (S)-3-Methyl-2-oxopentanoic acid + Thiamin diphosphate <=> 2-Methyl-1-hydroxybutyl-ThPP + CO2 (R07603, EC 1.2.4.4). Catalysed by 2-oxoisovalerate dehydrogenase E1 component subunit alpha: TOT_040000205; 2-oxoisovalerate dehydrogenase E1 component subunit beta: TOT_010001324.
Enzyme N6-(lipoyl)lysine + 2-Methyl-1-hydroxybutyl-ThPP => [Dihydrolipoyllysine-residue (2-methylpropanoyl)transferase] S-(2-methylbutanoyl)dihydrolipoyllysine + Thiamin diphosphate. 2-Methyl-1-hydroxybutyl-ThPP + Enzyme N6-(lipoyl)lysine <=> [Dihydrolipoyllysine-residue (2-methylpropanoyl)transferase] S-(2-methylbutanoyl)dihydrolipoyllysine + Thiamin diphosphate (R07604, EC 1.2.4.4). Catalysed by 2-oxoisovalerate dehydrogenase E1 component subunit alpha: TOT_040000205; 2-oxoisovalerate dehydrogenase E1 component subunit beta: TOT_010001324.
[Dihydrolipoyllysine-residue (2-methylpropanoyl)transferase] S-(2-methylbutanoyl)dihydrolipoyllysine => (S)-2-Methylbutanoyl-CoA + Enzyme N6-(dihydrolipoyl)lysine. (S)-2-Methylbutanoyl-CoA + Enzyme N6-(dihydrolipoyl)lysine <=> CoA + [Dihydrolipoyllysine-residue (2-methylpropanoyl)transferase] S-(2-methylbutanoyl)dihydrolipoyllysine (R03174, EC 2.3.1.168). Catalysed by 2-oxoisovalerate dehydrogenase E2 component (dihydrolipoyl transacylase): TOT_040000458.
[Dihydrolipoyllysine-residue (2-methylpropanoyl)transferase] S-(2-methylpropanoyl)dihydrolipoyllysine => 2-Methylpropanoyl-CoA + Enzyme N6-(dihydrolipoyl)lysine. 2-Methylpropanoyl-CoA + Enzyme N6-(dihydrolipoyl)lysine <=> CoA + [Dihydrolipoyllysine-residue (2-methylpropanoyl)transferase] S-(2-methylpropanoyl)dihydrolipoyllysine (R02662, EC 2.3.1.168). Catalysed by 2-oxoisovalerate dehydrogenase E2 component (dihydrolipoyl transacylase): TOT_040000458.
